L-valine degradation in Lacimicrobium alkaliphilum

Class: Amino-acid degradation. Proteins placed by automatic annotation (unreviewed entries).

Member: 3-hydroxyisobutyrate dehydrogenase (EC 1.1.1.31). Genes: AT746_10130 (A0A0U2ZJT2)
  3-hydroxy-2-methylpropanoate + NAD(+) = 2-methyl-3-oxopropanoate + NADH + H(+) [RHEA:17681]
